NAD(+) biosynthesis in Pseudescherichia vulneris NBRC 102420

Class: Cofactor biosynthesis. Proteins placed by automatic annotation (unreviewed entries).

Sub-pathway: iminoaspartate from L-aspartate (oxidase route)
Step 1 of 1: L-aspartate oxidase (EC 1.4.3.16). Genes: nadB (EV102420_34_00130, A0A090V644)
  L-aspartate + O2 = iminosuccinate + H2O2 [RHEA:25876]

Sub-pathway: nicotinate D-ribonucleotide from nicotinate
Step 1 of 1: nicotinate phosphoribosyltransferase (EC 6.3.4.21). Genes: pncB (EV102420_14_00680, A0A090V710)
  5-phospho-alpha-D-ribose 1-diphosphate + nicotinate + ATP + H2O = nicotinate beta-D-ribonucleotide + ADP + phosphate + diphosphate [RHEA:36163]

Sub-pathway: deamido-NAD(+) from nicotinate D-ribonucleotide
Step 1 of 1: nicotinate-nucleotide adenylyltransferase (EC 2.7.7.18). Genes: nadD (EV102420_13_00340, A0A090V3R7)
  nicotinate beta-D-ribonucleotide + ATP + H(+) = deamido-NAD(+) + diphosphate [RHEA:22860]

Sub-pathway: NAD(+) from deamido-NAD(+) (ammonia route)
Step 1 of 1: NAD(+) synthase (EC 6.3.1.5). Genes: nadE (EV102420_26_00740, A0A090V9R8)
  deamido-NAD(+) + NH4(+) + ATP = AMP + diphosphate + NAD(+) + H(+) [RHEA:21188]

Sub-pathway: quinolinate from iminoaspartate
Step 1 of 1: quinolinate synthase (EC 2.5.1.72). Genes: nadA (EV102420_13_01130, A0A090VUI5)
  iminosuccinate + dihydroxyacetone phosphate = quinolinate + phosphate + 2 H2O + H(+) [RHEA:25888]

Not placed at a step:
Other members. Genes: nadC (EV102420_08_03460, A0A090V1A0)
